RNA processing > pre-mRNA splicing > U2-type-intron-specific major spliceosome > U2 small nuclear ribonucleoprotein particle (snRNP) > splicing factor 3A complex > component SF3A1
Trochodendron aralioides, MapMan bin assignment (PLAZA 5.0)

Identifier: 16.2.1.2.3.1
Parent bin: RNA processing > pre-mRNA splicing > U2-type-intron-specific major spliceosome > U2 small nuclear ribonucleoprotein particle (snRNP) > splicing factor 3A complex

Genes assigned to this bin (1):
- TAR371G1001
